Protein glycosylation in Fusarium langsethiae

Class: Protein modification. Proteins placed by automatic annotation (unreviewed entries).

Member: UDP-N-acetylglucosamine--dolichyl-phosphate N-acetylglucosaminephosphotransferase (EC 2.7.8.15). Genes: FLAG1_00668 (A0A0N0DI11)
  a di-trans,poly-cis-dolichyl phosphate + UDP-N-acetyl-alpha-D-glucosamine = an N-acetyl-alpha-D-glucosaminyl-diphospho-di-trans,poly-cis-dolichol + UMP [RHEA:13289]
Member: dolichyldiphosphatase (EC 3.6.1.43). Genes: FLAG1_03847 (A0A0N0DFX9)
  a di-trans,poly-cis-dolichyl diphosphate + H2O = a di-trans,poly-cis-dolichyl phosphate + phosphate + H(+) [RHEA:14385]
Member: dolichyl-phosphate-mannose--protein mannosyltransferase (EC 2.4.1.109). Genes: FLAG1_01469 (A0A0M9F4C3), FLAG1_05510 (A0A0N0DEU2)
  a di-trans,poly-cis-dolichyl beta-D-mannosyl phosphate + L-seryl-[protein] = 3-O-(alpha-D-mannosyl)-L-seryl-[protein] + a di-trans,poly-cis-dolichyl phosphate + H(+) [RHEA:17377]
  a di-trans,poly-cis-dolichyl beta-D-mannosyl phosphate + L-threonyl-[protein] = 3-O-(alpha-D-mannosyl)-L-threonyl-[protein] + a di-trans,poly-cis-dolichyl phosphate + H(+) [RHEA:53396]
Member: dolichyl-phosphate beta-D-mannosyltransferase (EC 2.4.1.83). Genes: FLAG1_06797 (A0A0N0DDY2)
  a di-trans,poly-cis-dolichyl phosphate + GDP-alpha-D-mannose = a di-trans,poly-cis-dolichyl beta-D-mannosyl phosphate + GDP [RHEA:21184]
Member: dolichyl-diphosphooligosaccharide--protein glycotransferase (EC 2.4.99.18). Genes: FLAG1_04551 (A0A0M9EZ81)
  a di-trans,poly-cis-dolichyl diphosphooligosaccharide + L-asparaginyl-[protein] = N(4)-(oligosaccharide-(1->4)-N-acetyl-beta-D-glucosaminyl-(1->4)-N-acetyl-beta-D-glucosaminyl)-L-asparaginyl-[protein] + a di-trans,poly-cis-dolichyl diphosphate + H(+) [RHEA:22980]
Member: GDP-Man:Man2GlcNAc2-PP-dolichol alpha-1,6-mannosyltransferase (EC 2.4.1.257); GDP-Man:Man1GlcNAc2-PP-dolichol alpha-1,3-mannosyltransferase (EC 2.4.1.132). Genes: FLAG1_01818 (A0A0M9F3J0)
  an alpha-D-Man-(1->3)-beta-D-Man-(1->4)-beta-D-GlcNAc-(1->4)-alpha-D-GlcNAc-diphospho-di-trans,poly-cis-dolichol + GDP-alpha-D-mannose = an alpha-D-Man-(1->3)-[alpha-D-Man-(1->6)]-beta-D-Man-(1->4)-beta-D-GlcNAc-(1->4)-alpha-D-GlcNAc-diphospho-di-trans,poly-cis-dolichol + GDP + H(+) [RHEA:29519]
  a beta-D-Man-(1->4)-beta-D-GlcNAc-(1->4)-alpha-D-GlcNAc-diphospho-di-trans,poly-cis-dolichol + GDP-alpha-D-mannose = an alpha-D-Man-(1->3)-beta-D-Man-(1->4)-beta-D-GlcNAc-(1->4)-alpha-D-GlcNAc-diphospho-di-trans,poly-cis-dolichol + GDP + H(+) [RHEA:29515]
Member: GDP-Man:Man3GlcNAc2-PP-dolichol alpha-1,2-mannosyltransferase (EC 2.4.1.131). Genes: FLAG1_06004 (A0A0M9EWE4)
  an alpha-D-Man-(1->3)-[alpha-D-Man-(1->6)]-beta-D-Man-(1->4)-beta-D-GlcNAc-(1->4)-alpha-D-GlcNAc-diphospho-di-trans,poly-cis-dolichol + 2 GDP-alpha-D-mannose = an alpha-D-Man-(1->2)-alpha-D-Man-(1->2)-alpha-D-Man-(1->3)-[alpha-D-Man-(1->6)]-beta-D-Man-(1->4)-beta-D-GlcNAc-(1->4)-alpha-D-GlcNAc-diphospho-di-trans,poly-cis-dolichol + 2 GDP + 2 H(+) [RHEA:29523]
Member: dolichyl-P-Man:Man5GlcNAc2-PP-dolichol alpha-1,3-mannosyltransferase (EC 2.4.1.258). Genes: FLAG1_02621 (A0A0N0DGP9)
  an alpha-D-Man-(1->2)-alpha-D-Man-(1->2)-alpha-D-Man-(1->3)-[alpha-D-Man-(1->6)]-beta-D-Man-(1->4)-beta-D-GlcNAc-(1->4)-alpha-D-GlcNAc-diphospho-di-trans,poly-cis-dolichol + a di-trans,poly-cis-dolichyl beta-D-mannosyl phosphate = an alpha-D-Man-(1->2)-alpha-D-Man-(1->2)-alpha-D-Man-(1->3)-[alpha-D-Man-(1->3)-alpha-D-Man-(1->6)]-beta-D-Man-(1->4)-beta-D-GlcNAc-(1->4)-alpha-D-GlcNAc-diphospho-di-trans,poly-cis-dolichol + a di-trans,poly-cis-dolichyl phosphate + H(+) [RHEA:29527]
Member: dolichyl-P-Man:Man7GlcNAc2-PP-dolichol alpha-1,6-mannosyltransferase (EC 2.4.1.260). Genes: FLAG1_06568 (A0A0N0DE38)
  an alpha-D-Man-(1->2)-alpha-D-Man-(1->2)-alpha-D-Man-(1->3)-[alpha-D-Man-(1->2)-alpha-D-Man-(1->3)-alpha-D-Man-(1->6)]-beta-D-Man-(1->4)-beta-D-GlcNAc-(1->4)-alpha-D-GlcNAc-diphospho-di-trans,poly-cis-dolichol + a di-trans,poly-cis-dolichyl beta-D-mannosyl phosphate = an alpha-D-Man-(1->2)-alpha-D-Man-(1->2)-alpha-D-Man-(1->3)-[alpha-D-Man-(1->2)-alpha-D-Man-(1->3)-[alpha-D-Man-(1->6)]-alpha-D-Man-(1->6)]-beta-D-Man-(1->4)-beta-D-GlcNAc-(1->4)-alpha-D-GlcNAc-diphospho-di-trans,poly-cis-dolichol + a di-trans,poly-cis-dolichyl phosphate + H(+) [RHEA:29535]
Member: dolichyl-P-Glc:Glc2Man9GlcNAc2-PP-dolichol alpha-1,2-glucosyltransferase (EC 2.4.1.256). Genes: FLAG1_02606 (A0A0M9F239)
  an alpha-D-Glc-(1->3)-alpha-D-Glc-(1->3)-alpha-D-Man-(1->2)-alpha-D-Man-(1->2)-alpha-D-Man-(1->3)-[alpha-D-Man-(1->2)-alpha-D-Man-(1->3)-[alpha-D-Man-(1->2)-alpha-D-Man-(1->6)]-alpha-D-Man-(1->6)]-beta-D-Man-(1->4)-beta-D-GlcNAc-(1->4)-alpha-D-GlcNAc-diphospho-di-trans,poly-cis-dolichol + a di-trans,poly-cis-dolichyl beta-D-glucosyl phosphate = a alpha-D-Glc-(1->2)-alpha-D-Glc-(1->3)-alpha-D-Glc-(1->3)-alpha-D-Man-(1->2)-alpha-D-Man-(1->2)-alpha-D-Man-(1->3)-[alpha-D-Man-(1->2)-alpha-D-Man-(1->3)-[alpha-D-Man-(1->2)-alpha-D-Man-(1->6)]-alpha-D-Man-(1->6)]-beta-D-Man-(1->4)-beta-D-GlcNAc-(1->4)-alpha-D-GlcNAc-diphospho-di-trans,poly-cis-dolichol + a di-trans,poly-cis-dolichyl phosphate + H(+) [RHEA:29543]
Member: dolichyl-P-Glc:Glc1Man9GlcNAc2-PP-dolichol alpha-1,3-glucosyltransferase (EC 2.4.1.265). Genes: FLAG1_03058 (A0A0N0V7V7)
  an alpha-D-Glc-(1->3)-alpha-D-Man-(1->2)-alpha-D-Man-(1->2)-alpha-D-Man-(1->3)-[alpha-D-Man-(1->2)-alpha-D-Man-(1->3)-[alpha-D-Man-(1->2)-alpha-D-Man-(1->6)]-alpha-D-Man-(1->6)]-beta-D-Man-(1->4)-beta-D-GlcNAc-(1->4)-alpha-D-GlcNAc-diphospho-di-trans,poly-cis-dolichol + a di-trans,poly-cis-dolichyl beta-D-glucosyl phosphate = an alpha-D-Glc-(1->3)-alpha-D-Glc-(1->3)-alpha-D-Man-(1->2)-alpha-D-Man-(1->2)-alpha-D-Man-(1->3)-[alpha-D-Man-(1->2)-alpha-D-Man-(1->3)-[alpha-D-Man-(1->2)-alpha-D-Man-(1->6)]-alpha-D-Man-(1->6)]-beta-D-Man-(1->4)-beta-D-GlcNAc-(1->4)-alpha-D-GlcNAc-diphospho-di-trans,poly-cis-dolichol + a di-trans,poly-cis-dolichyl phosphate + H(+) [RHEA:31307]
Member: ditrans,polycis-polyprenyl diphosphate synthase [(2E,6E)-farnesyl diphosphate specific] (EC 2.5.1.87). Genes: FLAG1_06475 (A0A0M9EVB3)
  n isopentenyl diphosphate + (2E,6E)-farnesyl diphosphate = a di-trans,poly-cis-polyprenyl diphosphate + n diphosphate [RHEA:53008]
Member: dolichyl-phosphate-mannose--protein mannosyltransferase (EC 2.4.1.109). Genes: FLAG1_08334 (A0A0M9ES78)
  a di-trans,poly-cis-dolichyl beta-D-mannosyl phosphate + L-threonyl-[protein] = 3-O-(alpha-D-mannosyl)-L-threonyl-[protein] + a di-trans,poly-cis-dolichyl phosphate + H(+) [RHEA:53396]
  a di-trans,poly-cis-dolichyl beta-D-mannosyl phosphate + L-seryl-[protein] = 3-O-(alpha-D-mannosyl)-L-seryl-[protein] + a di-trans,poly-cis-dolichyl phosphate + H(+) [RHEA:17377]
Member: mannosyl-oligosaccharide 1,2-alpha-mannosidase (EC 3.2.1.113). Genes: FLAG1_08654 (A0A0M9ES57)
  N(4)-(alpha-D-Man-(1->2)-alpha-D-Man-(1->2)-alpha-D-Man-(1->3)-[alpha-D-Man-(1->2)-alpha-D-Man-(1->3)-[alpha-D-Man-(1->2)-alpha-D-Man-(1->6)]-alpha-D-Man-(1->6)]-beta-D-Man-(1->4)-beta-D-GlcNAc-(1->4)-beta-D-GlcNAc)-L-asparaginyl-[protein] (N-glucan mannose isomer 9A1,2,3B1,2,3) + 4 H2O = N(4)-(alpha-D-Man-(1->3)-[alpha-D-Man-(1->3)-[alpha-D-Man-(1->6)]-alpha-D-Man-(1->6)]-beta-D-Man-(1->4)-beta-D-GlcNAc-(1->4)-beta-D-GlcNAc)-L-asparaginyl-[protein] (N-glucan mannose isomer 5A1,2) + 4 beta-D-mannose [RHEA:56008]
  N(4)-(alpha-D-Man-(1->2)-alpha-D-Man-(1->2)-alpha-D-Man-(1->3)-[alpha-D-Man-(1->3)-[alpha-D-Man-(1->2)-alpha-D-Man-(1->6)]-alpha-D-Man-(1->6)]-beta-D-Man-(1->4)-beta-D-GlcNAc-(1->4)-beta-D-GlcNAc)-L-asparaginyl-[protein] (N-glucan mannose isomer 8A1,2,3B1,3) + 3 H2O = N(4)-(alpha-D-Man-(1->3)-[alpha-D-Man-(1->3)-[alpha-D-Man-(1->6)]-alpha-D-Man-(1->6)]-beta-D-Man-(1->4)-beta-D-GlcNAc-(1->4)-beta-D-GlcNAc)-L-asparaginyl-[protein] (N-glucan mannose isomer 5A1,2) + 3 beta-D-mannose [RHEA:56028]
Member: mannosyl-oligosaccharide 1,2-alpha-mannosidase (EC 3.2.1.113). Genes: FLAG1_05505 (A0A0M9EWY8), FLAG1_08975 (A0A0N0DCG7)
  N(4)-(alpha-D-Man-(1->2)-alpha-D-Man-(1->2)-alpha-D-Man-(1->3)-[alpha-D-Man-(1->3)-[alpha-D-Man-(1->2)-alpha-D-Man-(1->6)]-alpha-D-Man-(1->6)]-beta-D-Man-(1->4)-beta-D-GlcNAc-(1->4)-beta-D-GlcNAc)-L-asparaginyl-[protein] (N-glucan mannose isomer 8A1,2,3B1,3) + 3 H2O = N(4)-(alpha-D-Man-(1->3)-[alpha-D-Man-(1->3)-[alpha-D-Man-(1->6)]-alpha-D-Man-(1->6)]-beta-D-Man-(1->4)-beta-D-GlcNAc-(1->4)-beta-D-GlcNAc)-L-asparaginyl-[protein] (N-glucan mannose isomer 5A1,2) + 3 beta-D-mannose [RHEA:56028]
  N(4)-(alpha-D-Man-(1->2)-alpha-D-Man-(1->2)-alpha-D-Man-(1->3)-[alpha-D-Man-(1->2)-alpha-D-Man-(1->3)-[alpha-D-Man-(1->2)-alpha-D-Man-(1->6)]-alpha-D-Man-(1->6)]-beta-D-Man-(1->4)-beta-D-GlcNAc-(1->4)-beta-D-GlcNAc)-L-asparaginyl-[protein] (N-glucan mannose isomer 9A1,2,3B1,2,3) + 4 H2O = N(4)-(alpha-D-Man-(1->3)-[alpha-D-Man-(1->3)-[alpha-D-Man-(1->6)]-alpha-D-Man-(1->6)]-beta-D-Man-(1->4)-beta-D-GlcNAc-(1->4)-beta-D-GlcNAc)-L-asparaginyl-[protein] (N-glucan mannose isomer 5A1,2) + 4 beta-D-mannose [RHEA:56008]
Member: polyprenal reductase (EC 1.3.1.94). Genes: FLAG1_01708 (A0A0N1J358)
  a di-trans,poly-cis-dolichal + NADP(+) = a di-trans,poly-cis-polyprenal + NADPH + H(+) [RHEA:80727]
Other members. Genes: FLAG1_07903 (A0A0M9ESX5), FLAG1_06774 (A0A0M9EVI1), FLAG1_05528 (A0A0M9EXK4), FLAG1_04819 (A0A0M9EYB2), FLAG1_04881 (A0A0M9EYE9), FLAG1_04109 (A0A0M9EZN0), FLAG1_02700 (A0A0M9F209), FLAG1_01774 (A0A0M9F3C5), FLAG1_01778 (A0A0M9F3G6), FLAG1_00195 (A0A0M9F6M7), FLAG1_03524 (A0A0N0DG61), FLAG1_03248 (A0A0N0DGD0), FLAG1_03127 (A0A0N0DGH4), FLAG1_07805 (A0A0N0V609), FLAG1_01682 (A0A0N0V868), FLAG1_09707 (A0A0N1J2C9)
